Glycerolipid metabolism - Faucicola osloensis
KEGG pathway mos00561
Organism: Faucicola osloensis (Prokaryotes > Bacteria > other Gammaproteobacteria > Faucicola)
Projected from a reference pathway through KEGG orthologs, so not all of it need apply to this organism.
Class: Metabolism > Lipid metabolism

Acylglycerol degradation (module M00098, partly present)
(1) Triacylglycerol => 1,2-Diacyl-sn-glycerol. Triacylglycerol + H2O <=> 1,2-Diacyl-sn-glycerol + Fatty acid (R02250, EC 3.1.1.3). Catalysed by triacylglycerol lipase: AXE82_04195.
(2) 1,2-Diacyl-sn-glycerol => 1-Acylglycerol. 1,2-Diacyl-sn-glycerol + H2O <=> 1-Acylglycerol + Fatty acid (R02687, EC 3.1.1.3). Catalysed by triacylglycerol lipase: AXE82_04195.
(3) 1-Acylglycerol => Glycerol. Reaction R01351. No gene is listed for this step.

Further reactions
  sn-Glycerol 3-phosphate => 1-Acyl-sn-glycerol 3-phosphate. sn-Glycerol 3-phosphate + Acyl-CoA <=> 1-Acyl-sn-glycerol 3-phosphate + CoA (R00851, EC 2.3.1.15). Catalysed by glycerol-3-phosphate O-acyltransferase: AXE82_06695.
  1,2-Diacyl-sn-glycerol => Triacylglycerol. Triacylglycerol + CoA <=> 1,2-Diacyl-sn-glycerol + Acyl-CoA (R02251, EC 2.3.1.20). Catalysed by wax synthase / diacylglycerol O-acyltransferase: AXE82_04025.
  Glycerol => sn-Glycerol 3-phosphate. ATP + Glycerol <=> ADP + sn-Glycerol 3-phosphate (R00847, EC 2.7.1.30). Catalysed by glycerol kinase: glpK (AXE82_00165).
  1,2-Diacyl-sn-glycerol => Phosphatidate. ATP + 1,2-Diacyl-sn-glycerol <=> ADP + Phosphatidate (R02240, EC 2.7.1.107). Catalysed by diacylglycerol kinase (ATP): AXE82_05375.
